Organism: Cicer arietinum ICC4958
Source: Carietinum_icc4958Cyc enzyme list, placed on PMN pathways by enzyme name (computationally predicted pathway/genome database)

Steps:
1. 2 L-arginine + 3 NADPH + H+ + 4 dioxygen => 2 L-citrulline + 2 nitric oxide + 3 NADP+ + 4 H2O (EC 1.14.13.39)
   enzyme: nitric oxide synthase, encoded by Ca_24798, Ca_27474, Ca_17301, Ca_17524, Ca_30000
   follows step 3
2. L-aspartate + L-citrulline + ATP => H+ + L-arginino-succinate + diphosphate + AMP (EC 6.3.4.5)
   enzyme: argininosuccinate synthase, encoded by Ca_29579, Ca_21241
3. L-arginino-succinate => L-arginine + fumarate (EC 4.3.2.1)
   enzyme: argininosuccinate lyase, encoded by Ca_15170, Ca_28794

Genes (9): Ca_24798, Ca_27474, Ca_17301, Ca_17524, Ca_30000, Ca_29579, Ca_21241, Ca_15170, Ca_28794

The pathway described above is: nitric oxide biosynthesis II (mammals)

Identifier: PWY-4983
Synonyms: L-citrulline-NO cycle; L-citrulline-nitric oxide cycle
Pathway class: L-arginine Degradation; Nitric Oxide Biosynthesis; L-arginine Biosynthesis
Evidence in the reference record: computational

Summary (from the reference record of this pathway):
General background: The metabolism of L-arginine comprises various pathways that overlap and interconnect with each other such as the arginine biosynthesis II (acetyl cycle), urea cycle and the citrulline-nitric oxide cycle (this pathway). Nitric oxide (NO), the main product of this cycle, has been established for some time as a unique type of biological messenger in animal cells [PMID 17513437]. Moreover, also plants have been shown to produce NO in a variety of biochemical and chemical processes. NO has been reported to play an important role in signal transduction pathways and is included in such vital physiological responses as modulation of hormonal, wounding and defense responses, and regulation of cell death [PMID 11286923] [PMID 15231269]. About the pathway: The biosynthesis of NO in both plants and animals is primarily catalyzed by nitric oxide synthase (NOS). The debate whether or not NOS exists and operates in plants is ongoing. However, a nitric oxide synthase (AtNOS1) producing NO while converting L-arginine to citrulline has been identified and partially characterized in Arabidopsis thaliana [PMID 14526079]. Nevertheless, the controversies about the enzyme [PMID 17030145] demands further investigation to shed light on biosynthesis and regulation of NO production in plants. Argininosuccinate synthetase (ASS, EC 6.3.4.5) catalyses the condensation of citrulline and aspartate to form argininosuccinate, the immediate precursor of arginine. This enzyme has not yet been identified in Arabidopsis thaliana but the presence of argininosuccinate in Arabidopsis substantiates the existence of the reaction. The final step, the reversible conversion of argininosuccinate to arginate and fumarate catalyzed by the argininosuccinate lyase has been demonstrated in Arabidopsis; the enzyme was partially purified and characterized from Arabidopsis leaves [PMID 17651442]. This enzyme, together with argininosuccinate synthetase is also constituent of the arginine biosynthesis and the urea cycle indicating the complex regulation of these pathways in plants.
